A KEGG organism pathway
Organism: Anopheles coustani (Eukaryotes > Animals > Insects > Diptera)
Genes are placed on KEGG's reference pathway by orthology. The organism may not use every step.
Only part of this genome's gene assignments is listed here.

[Interactions and regulation (reference wiring, genes placed by orthology)]
  Ykt6 activates the complex of Vti1b + Syx7.
  Bet1 activates the complex of Sec22 + Membrin + Syx5.
  Sec22 activates the complex of Use1 + Syx18.

[Genes]
  Syx1A (131267517): syntaxin 1A [K04560]
  Syx7 (131262405): syntaxin 7 [K08488]
  Syx16 (131268695): syntaxin 16 [K08489]
  Syx5 (131263436): syntaxin 5 [K08490]
  Syx17 (131267681): syntaxin 17 [K08491]
  Syx18 (131272278): syntaxin 18 [K08492]
  Vti1b (131271492): uncharacterized protein LOC131271492 [K08493]
  Gos28 (131260151): Golgi SNAP receptor complex member 1 [K08495]
  Membrin (131272170): Golgi SNAP receptor complex member 2 [K08496]
  131262973: syntaxin 6 [K08498]
  Bet1 (131258592): blocked early in transport 1 [K08504]
  Use1 (131267243): unconventional SNARE in the endoplasmic reticulum protein 1 [K08507]
  Snap29 (131260883): synaptosomal-associated protein 29 [K08509]
  Vamp7 (131268857): vesicle-associated membrane protein 7 [K08515]
  Ykt6 (131268834): synaptobrevin homolog YKT6 [K08516]
  Sec22 (131267170): vesicle transport protein SEC22 [K08517]

This pathway is SNARE interactions in vesicular transport - Anopheles coustani.
KEGG pathway acos04130
Class: Genetic Information Processing > Folding, sorting and degradation
